A KEGG organism pathway
Organism: Brucella suis 1330 (Prokaryotes > Bacteria > Alphaproteobacteria > Brucella)
Derived from the reference map by orthology, which does not show that the pathway is active here.

[Reactions]
- L-Asparagine => L-Aspartate. L-Asparagine + H2O <=> L-Aspartate + Ammonia (R00485, EC 3.5.1.1). Catalysed by L-asparaginase: BS1330_I1954, BS1330_I1956.
- Glycine <=> L-Serine. 5,10-Methylenetetrahydrofolate + Glycine + H2O <=> Tetrahydrofolate + L-Serine (R00945, EC 2.1.2.1). Catalysed by glycine hydroxymethyltransferase: glyA (BS1330_I0761).

[Compounds on the reference map, across all species]
Ammonia; Glycine; L-Aspartate; L-Serine; L-Phenylalanine; L-Tyrosine; L-Cysteine; L-Asparagine; L-Valine; Glutamate; L-Isoleucine; Formamide; Mandelonitrile; Prunasin; Hydrogen cyanide; Alanine; Linamarin; 3-Cyano-L-alanine; Acetone cyanohydrin; N-Hydroxy-L-tyrosine; (E)-2-Methylpropanal oxime; (S)-4-Hydroxymandelonitrile; (E)-4-Hydroxyphenylacetaldoxime; Dhurrin; 3-Aminopropiononitrile; gamma-Glutamyl-beta-cyanoalanine; alpha-Aminopropiononitrile; gamma-Amino-gamma-cyanobutanoate; gamma-Glutamyl-beta-aminopropiononitrile; Amygdalin; Lotaustralin; N,N-Dihydroxy-L-tyrosine; Phenylacetonitrile; (Z)-Phenylacetaldehyde oxime; (2R)-2-Hydroxy-2-methylbutanenitrile; (E)-2-Methylbutanal oxime; N-Hydroxy-L-phenylalanine; (E)-Phenylacetaldoxime; N,N-Dihydroxy-L-phenylalanine; N-Hydroxy-L-isoleucine; N,N-Dihydroxy-L-isoleucine; (Z)-2-Methylbutanal oxime; N-Hydroxy-L-valine; N,N-Dihydroxy-L-valine; (Z)-2-Methylpropanal oxime

The pathway described above: Cyanoamino acid metabolism - Brucella suis 1330
KEGG pathway bsi00460
Class: Metabolism > Metabolism of other amino acids

[Related pathways]
- Alanine, aspartate and glutamate metabolism; Glycine, serine and threonine metabolism; Cysteine and methionine metabolism; Valine, leucine and isoleucine biosynthesis; Tyrosine metabolism; Phenylalanine metabolism; beta-Alanine metabolism; Selenocompound metabolism; D-Amino acid metabolism; Glutathione metabolism; Nitrogen metabolism
